MapMan bin: RNA biosynthesis > RNA polymerase II-dependent transcription > transcription elongation > SPT4-SPT5 transcription elongation complex
Species: Carpinus fangiana
Database: MapMan bin assignment (PLAZA 5.0)
Identifier: 15.3.5.3
Parent bin: RNA biosynthesis > RNA polymerase II-dependent transcription > transcription elongation
Child terms with annotated genes: RNA biosynthesis > RNA polymerase II-dependent transcription > transcription elongation > SPT4-SPT5 transcription elongation complex > component SPT4 (3); RNA biosynthesis > RNA polymerase II-dependent transcription > transcription elongation > SPT4-SPT5 transcription elongation complex > component SPT5 (1)

RNA biosynthesis > RNA polymerase II-dependent transcription > transcription elongation > SPT4-SPT5 transcription elongation complex > component SPT4 (3):
Cfa005243 Cfa023443 Cfa008860

RNA biosynthesis > RNA polymerase II-dependent transcription > transcription elongation > SPT4-SPT5 transcription elongation complex > component SPT5 (1):
Cfa018371
